Organism: Phyllostachys edulis
Source: MapMan bin assignment (PLAZA 5.0)

Genes assigned to this bin (4):
PH02Gene00288 PH02Gene22519 PH02Gene23686 PH02Gene36473

MapMan bin: Protein homeostasis > autophagy > phagophore expansion > ATG8-phosphatidylethanolamine conjugation system > ATG8-maturation peptidase (ATG4)
Identifier: 19.3.3.4.2
Parent bin: Protein homeostasis > autophagy > phagophore expansion > ATG8-phosphatidylethanolamine conjugation system
